KBase model GCF_000026065.1: Reactions with no subsystem (part 2 of 2)
Organism: Latilactobacillus sakei subsp. sakei 23K
237 reactions and 164 genes.

113. 12-methyl-3-hydroxy-tetra-decanoyl-ACP hydro-lyase, EC 4.2.1.0
   12-methyl-3-hydroxy-tetra-decanoyl-ACP → H2O + 12-methyl-trans-tetra-dec-2-enoyl-ACP  (cytosol)

114. 12-methyl-trans-tetra-dec-2-enoyl-ACP:NAD+ oxidoreductase (A-specific), EC 1.3.1.0
   NADH + H+ + 12-methyl-trans-tetra-dec-2-enoyl-ACP → NAD + 12-methyl-tetra-decanoyl-ACP  (cytosol)
   Genes: LCA_RS04155

115. 12-methyl-tetra-decanoyl-ACP:malonyl-[acyl-carrier-protein] C-acyltransferase (decarboxylating), EC 2.3.1.0
   Malonyl-acyl-carrierprotein- + 12-methyl-tetra-decanoyl-ACP → CO2 + ACP + 14-methyl-3-oxo-hexa-decanoyl-ACP  (cytosol)
   Genes: LCA_RS04105 and LCA_RS04125

116. 14-methyl-3-oxo-hexa-decanoyl-ACP:NADP+ oxidoreductase, EC 1.1.1.0
   NADPH + H+ + 14-methyl-3-oxo-hexa-decanoyl-ACP ⇌ NADP + 14-methyl-3-hydroxy-hexa-decanoyl-ACP  (cytosol)
   Genes: LCA_RS02325 and LCA_RS02510 and LCA_RS04120

117. 14-methyl-3-hydroxy-hexa-decanoyl-ACP hydro-lyase, EC 4.2.1.0
   14-methyl-3-hydroxy-hexa-decanoyl-ACP → H2O + 14-methyl-trans-hexa-dec-2-enoyl-ACP  (cytosol)

118. 14-methyl-trans-hexa-dec-2-enoyl-ACP:NAD+ oxidoreductase (A-specific), EC 1.3.1.0
   NADH + H+ + 14-methyl-trans-hexa-dec-2-enoyl-ACP → NAD + 14-methyl-hexa-decanoyl-ACP  (cytosol)
   Genes: LCA_RS04155

119. DNA replication
   → DNA replication  (cytosol)
   Genes: LCA_RS05165 and LCA_RS06240 and LCA_RS01595 and LCA_RS00030 and LCA_RS04885 and LCA_RS03580 and LCA_RS07705 and LCA_RS04880 and LCA_RS04945 and LCA_RS05325 and LCA_RS07710 and LCA_RS00010 and LCA_RS01625 and LCA_RS05125 and LCA_RS06950 and LCA_RS05120 and LCA_RS04435 and LCA_RS03040 and LCA_RS03480 and LCA_RS00040 and LCA_RS00005 and LCA_RS05070 and LCA_RS00025

120. aminopeptidase, EC 3.4.13.18
   H2O + gly-asp-L ⇌ Glycine + L-Aspartate  (cytosol)
   Genes: LCA_RS07530

121. Gly-Phe aminopeptidase, EC 3.4.11.2
   H2O + Gly-Phe ⇌ Glycine + L-Phenylalanine  (cytosol)
   Genes: LCA_RS07530

122. aminopeptidase, EC 3.4.13.18
   H2O + L-alanylglycine ⇌ Glycine + L-Alanine  (cytosol)
   Genes: LCA_RS07530

123. Gly-Try aminopeptidase, EC 3.4.11.2
   H2O + Gly-Tyr ⇌ Glycine + L-Tyrosine  (cytosol)
   Genes: LCA_RS07530

124. aminopeptidase, EC 3.4.13.18
   H2O + Gly-Gln ⇌ Glycine + L-Glutamine  (cytosol)
   Genes: LCA_RS07530

125. Gly-Cys aminopeptidase, EC 3.4.11.2
   H2O + Gly-Cys ⇌ Glycine + L-Cysteine  (cytosol)
   Genes: LCA_RS07530

126. methionyl aminopeptidase
   H2O + gly-glu-L ⇌ L-Glutamate + Glycine  (cytosol)
   Genes: LCA_RS07530

127. 10-Formyltetrahydrofolate:L-glutamate ligase (ADP-forming), EC 6.3.2.12, 6.3.2.17
   ATP + L-Glutamate + 10-Formyltetrahydrofolate → ADP + Phosphate + H+ + 10-Formyl-THF-L-glutamate  (cytosol)
   Genes: LCA_RS05480 and LCA_RS04275

128. methionyl aminopeptidase
   H2O + ala-L-glu-L ⇌ L-Glutamate + L-Alanine  (cytosol)
   Genes: LCA_RS07530

129. 4-Hydroxy-L-glutamate:2-oxoglutarate aminotransferase, EC 2.6.1.23
   2-Oxoglutarate + 4-Hydroxy-L-glutamate ⇌ L-Glutamate + 4-Hydroxy-2-oxoglutarate  (cytosol)
   Genes: LCA_RS01780

130. methionyl aminopeptidase
   H2O + ala-L-Thr-L ⇌ L-Alanine + L-Threonine  (cytosol)
   Genes: LCA_RS07530

131. aminopeptidase, EC 3.4.13.18
   H2O + Ala-Gln ⇌ L-Alanine + L-Glutamine  (cytosol)
   Genes: LCA_RS07530

132. aminopeptidase, EC 3.4.13.18
   H2O + ala-L-asp-L ⇌ L-Alanine + L-Aspartate  (cytosol)
   Genes: LCA_RS07530

133. aminopeptidase, EC 3.4.13.18
   H2O + Ala-His ⇌ L-Alanine + L-Histidine  (cytosol)
   Genes: LCA_RS07530

134. methionyl aminopeptidase
   H2O + H+ + met-L-ala-L ⇌ L-Alanine + L-Methionine  (cytosol)
   Genes: LCA_RS07530

135. aminopeptidase, EC 3.4.13.18
   H2O + Gly-Met ⇌ Glycine + L-Methionine  (cytosol)
   Genes: LCA_RS07530

136. Gly-Leu aminopeptidase, EC 3.4.11.2
   H2O + Gly-Leu ⇌ Glycine + L-Leucine  (cytosol)
   Genes: LCA_RS07530

137. methionyl aminopeptidase
   H2O + gly-asn-L ⇌ Glycine + L-Asparagine  (cytosol)
   Genes: LCA_RS07530

138. para-aminobenzoate synthetase component II
   L-Glutamine + Chorismate → Pyruvate + L-Glutamate + H+ + ABEE  (cytosol)

139. 2-Acetolactate pyruvate-lyase (carboxylating), EC 2.2.1.6
   TPP + ALCTT ⇌ Pyruvate + 2-Hydroxyethyl-ThPP  (cytosol)
   Genes: LCA_RS04915

140. (S)-2-Aceto-2-hydroxybutanoate pyruvate-lyase (carboxylating), EC 2.2.1.6
   2-Oxobutyrate + 2-Hydroxyethyl-ThPP → TPP + 2-Aceto-2-hydroxybutanoate  (cytosol)

141. 2-Acetolactate carboxy-lyase, EC 4.1.1.5
   H+ + ALCTT → CO2 + ACTN  (cytosol)
   Genes: LCA_RS04910

142. NAD kinase (dTTP), EC 2.7.1.23
   NAD + TTP ⇌ NADP + H+ + dTDP  (cytosol)
   Genes: LCA_RS07160

143. methionyl aminopeptidase
   H2O + gly-pro-L → Glycine + L-Proline  (cytosol)
   Genes: LCA_RS07530

144. NCAIR synthetase and NCAIR mutase
   ATP + H2CO3 + AIR → ADP + Phosphate + H+ + 5'-Phosphoribosyl-4-carboxy-5-aminoimidazole  (cytosol)
   Genes: LCA_RS03310 and LCA_RS07730 and LCA_RS03315

145. 14-methyl-trans-pentadec-2-enoyl-ACP:NAD+ oxidoreductase (A-specific), EC 1.3.1.0
   NADH + H+ + 14-methyl-trans-pentadec-2-enoyl-ACP → NAD + 14-methyl-pentadecanoyl-ACP  (cytosol)
   Genes: LCA_RS04155

146. Acetyl-CoA:carbon-dioxide ligase (ADP-forming), EC 6.4.1.2
   Acetyl-CoA + Carboxybiotin-carboxyl-carrier protein → Malonyl-CoA + Holo-[carboxylase]  (cytosol)
   Genes: LCA_RS04145 and LCA_RS04150

147. 10-methyl-trans-undec-2-enoyl-ACP:NAD+ oxidoreductase (A-specific), EC 1.3.1.0
   NADH + H+ + 10-methyl-trans-undec-2-enoyl-ACP → NAD + 10-methyl-undecanoyl-ACP  (cytosol)
   Genes: LCA_RS04155

148. 10-methyl-undecanoyl-ACP:malonyl-[acyl-carrier-protein] C-acyltransferase (decarboxylating), EC 2.3.1.0
   Malonyl-acyl-carrierprotein- + 10-methyl-undecanoyl-ACP → CO2 + ACP + 12-methyl-3-oxo-tridecanoyl-ACP  (cytosol)
   Genes: LCA_RS04105 and LCA_RS04125

149. 12-methyl-3-oxo-tridecanoyl-ACP:NADP+ oxidoreductase, EC 1.1.1.0
   NADPH + H+ + 12-methyl-3-oxo-tridecanoyl-ACP ⇌ NADP + 12-methyl-3-hydroxy-tridecanoyl-ACP  (cytosol)
   Genes: LCA_RS02325 and LCA_RS02510 and LCA_RS04120

150. 6-methyl-trans-hept-2-enoyl-ACP:NAD+ oxidoreductase (A-specific), EC 1.3.1.0
   NADH + H+ + 6-methyl-trans-hept-2-enoyl-ACP → NAD + 6-methyl-heptanoyl-ACP  (cytosol)
   Genes: LCA_RS04155

151. 6-methyl-heptanoyl-ACP:malonyl-[acyl-carrier-protein] C-acyltransferase (decarboxylating), EC 2.3.1.0
   Malonyl-acyl-carrierprotein- + 6-methyl-heptanoyl-ACP → CO2 + ACP + 8-methyl-3-oxo-nonanoyl-ACP  (cytosol)
   Genes: LCA_RS04105 and LCA_RS04125

152. 8-methyl-3-oxo-nonanoyl-ACP:NADP+ oxidoreductase, EC 1.1.1.0
   NADPH + H+ + 8-methyl-3-oxo-nonanoyl-ACP ⇌ NADP + 8-methyl-3-hydroxy-nonanoyl-ACP  (cytosol)
   Genes: LCA_RS02325 and LCA_RS02510 and LCA_RS04120

153. guanylate kinase (GMP:dATP)
   H+ + dATP + GMP ⇌ GDP + dADP  (cytosol)
   Genes: LCA_RS03465 and LCA_RS00505

154. RNA transcription
   → RNA transcription  (cytosol)
   Genes: LCA_RS04440 and LCA_RS06220 and LCA_RS00375 and LCA_RS03575 and LCA_RS08820 and LCA_RS00370 and LCA_RS05020 and LCA_RS05800 and LCA_RS08655 and LCA_RS03630 and LCA_RS09450 and LCA_RS08825

155. aminopeptidase, EC 3.4.13.18
   H2O + Ala-Leu → L-Alanine + L-Leucine  (cytosol)
   Genes: LCA_RS07530

156. isotetradecanoyl-lipoteichoic acid synthesis (n=24), linked, unsubstituted, EC 2.7.8.12
   24 CDPglycerol + Diglucosyl-1,2 diisotetradecanoylglycerol ⇌ 24 CMP + 24 H+ + Isotetradecanoyllipoteichoic acid (n=24), linked, unsubstituted  (cytosol)
   Genes: LCA_RS07835

157. isotetradecanoyl-lipoteichoic acid synthesis (n=24), unlinked, D-alanine substituted
   24 ATP + 24 D-Alanine + Isotetradecanoyllipoteichoic acid (n=24), linked, unsubstituted → 24 PPi + 24 AMP + 48 H+ + Isotetradecanoyllipoteichoic acid (n=24), linked, D-alanine substituted  (cytosol)
   Genes: LCA_RS01910

158. isotetradecanoyl-lipoteichoic acid synthesis (n=24), linked, glucose substituted, EC 2.4.1.52
   24 UDP-glucose + Isotetradecanoyllipoteichoic acid (n=24), linked, unsubstituted ⇌ 24 UDP + Isotetradecanoyllipoteichoic acid (n=24), linked, glucose substituted  (cytosol)
   Genes: LCA_RS07820

159. isotetradecanoyl-lipoteichoic acid synthesis (n=24), linked, N-acetylglucosamine substituted, EC 2.7.8.-
   24 UDP-N-acetylglucosamine + Isotetradecanoyllipoteichoic acid (n=24), linked, unsubstituted ⇌ 24 UDP + Isotetradecanoyllipoteichoic acid (n=24), linked, N-acetyl-D-glucosamine  (cytosol)
   Genes: LCA_RS02535

160. Protein biosynthesis
   → Protein biosynthesis  (cytosol)
   Genes: LCA_RS06825 and LCA_RS08665 and LCA_RS06945 and LCA_RS01260 and LCA_RS08330 and LCA_RS09455 and LCA_RS08265 and LCA_RS07680 and LCA_RS08380 and LCA_RS08580 and LCA_RS03400 and LCA_RS01555 and LCA_RS07045 and LCA_RS08725 and LCA_RS05190 and LCA_RS08710 and LCA_RS06930 and LCA_RS08765 and LCA_RS04385 and LCA_RS08575 and LCA_RS08755 and LCA_RS04270 and LCA_RS03635 and LCA_RS08740 and LCA_RS08115 and LCA_RS00055 and LCA_RS03825 and LCA_RS05320 and LCA_RS07690 and LCA_RS03885 and LCA_RS00045 and LCA_RS07985 and LCA_RS04340 and LCA_RS06830 and LCA_RS06925 and LCA_RS08720 and LCA_RS04345 and LCA_RS08735 and LCA_RS04420 and LCA_RS01375 and LCA_RS08705 and LCA_RS08670 and LCA_RS08805 and LCA_RS08695 and LCA_RS06285 and LCA_RS08785 and LCA_RS08760 and LCA_RS00035 and LCA_RS04245 and LCA_RS03390 and LCA_RS08700 and LCA_RS08650 and LCA_RS08730 and LCA_RS07960 and LCA_RS08780 and LCA_RS03520 and LCA_RS08770 and LCA_RS08305 and LCA_RS06615 and LCA_RS08310 and LCA_RS04425 and LCA_RS07125 and LCA_RS04585 and LCA_RS05315 and LCA_RS08775 and LCA_RS01850 and LCA_RS07685 and LCA_RS03485 and LCA_RS03615 and LCA_RS09040 and LCA_RS08690 and LCA_RS08355 and LCA_RS03225 and LCA_RS08800 and LCA_RS08660 and LCA_RS08715 and LCA_RS08745 and LCA_RS08750

161. ATP:D-fructose 6-phosphotransferase, EC 2.7.1.1, 2.7.1.4
   ATP + D-Fructose ⇌ ADP + H+ + D-fructose-6-phosphate  (cytosol)
   Genes: LCA_RS08975

162. D-mannose-6-phosphate aldose-ketose-isomerase, EC 5.3.1.8
   D-mannose-6-phosphate ⇌ D-fructose-6-phosphate  (cytosol)
   Genes: LCA_RS05710

163. D-glucose-6-phosphate aldose-ketose-isomerase, EC 5.3.1.9
   D-glucose-6-phosphate ⇌ D-fructose-6-phosphate  (cytosol)
   Genes: LCA_RS05880

164. citrate oxaloacetate-lyase (forming acetate from the pro-S carboxymethyl group of citrate), EC 4.1.3.6
   Citrate ⇌ Acetate + Oxaloacetate  (cytosol)
   Genes: LCA_RS06095 or LCA_RS06090 or LCA_RS06100

165. 3-Oxooctodecanoyl-ACP:malonyl-[acyl-carrier-protein] C-acyltransferase (decarboxylating), EC 2.3.1.0
   hexadecanoyl-acp + Malonyl-acyl-carrierprotein- → CO2 + ACP + 3-Oxooctodecanoyl-ACP  (cytosol)
   Genes: LCA_RS04105 and LCA_RS04125

166. 3-Hydroxyoctodecanoyl-ACP:NADP+ oxidoreductase, EC 1.1.1.0
   NADPH + H+ + 3-Oxooctodecanoyl-ACP ⇌ NADP + 3-Hydroxyoctodecanoyl-ACP  (cytosol)
   Genes: LCA_RS02325 and LCA_RS02510 and LCA_RS04120

167. rxn04132
   H2O + 5-Hydroxyisourate → CO2 + H+ + (R)-Allantoin  (cytosol)

168. anteisopentadecanoyl-lipoteichoic acid synthesis (n=24), linked, unsubstituted, EC 2.7.8.12
   24 CDPglycerol + Diglucosyl-1,2 dianteisopentadecanoylglycerol ⇌ 24 CMP + 24 H+ + Anteisopentadecanoyllipoteichoic acid (n=24), linked, unsubstituted  (cytosol)
   Genes: LCA_RS07835

169. anteisopentadecanoyl-lipoteichoic acid synthesis (n=24), linked, N-acetylglucosamine substituted, EC 2.7.8.-
   24 UDP-N-acetylglucosamine + Anteisopentadecanoyllipoteichoic acid (n=24), linked, unsubstituted ⇌ 24 UDP + Anteisopentadecanoyllipoteichoic acid (n=24), linked, N-acetyl-D-glucosamine  (cytosol)
   Genes: LCA_RS02535

170. anteisopentadecanoyl-lipoteichoic acid synthesis (n=24), linked, glucose substituted, EC 2.4.1.52
   24 UDP-glucose + Anteisopentadecanoyllipoteichoic acid (n=24), linked, unsubstituted ⇌ 24 UDP + Anteisopentadecanoyllipoteichoic acid (n=24), linked, glucose substituted  (cytosol)
   Genes: LCA_RS07820

171. anteisopentadecanoyl-lipoteichoic acid synthesis (n=24), unlinked, D-alanine substituted
   24 ATP + 24 D-Alanine + Anteisopentadecanoyllipoteichoic acid (n=24), linked, unsubstituted → 24 PPi + 24 AMP + 47 H+ + Anteisopentadecanoyllipoteichoic acid (n=24), linked, D-alanine substituted  (cytosol)
   Genes: LCA_RS01910

172. beta-glucosidase (methyl-alpha-D-glucoside), EC 3.2.1.21
   H2O + alpha-Methyl-D-glucoside ⇌ D-Glucose + Methanol  (cytosol)
   Genes: LCA_RS05835 and LCA_RS07610

173. beta-glucosidase, EC 3.2.1.21
   H2O + beta-Methylglucoside ⇌ D-Glucose + Methanol  (cytosol)
   Genes: LCA_RS05835 and LCA_RS07610

174. 4-methyl-trans-pent-2-enoyl-ACP:NAD+ oxidoreductase (A-specific), EC 1.3.1.0
   NADH + H+ + 4-methyl-trans-pent-2-enoyl-ACP → NAD + 4-methyl-pentanoyl-ACP  (cytosol)
   Genes: LCA_RS04155

175. 4-methyl-pentanoyl-ACP:malonyl-[acyl-carrier-protein] C-acyltransferase (decarboxylating), EC 2.3.1.0
   Malonyl-acyl-carrierprotein- + 4-methyl-pentanoyl-ACP → CO2 + ACP + 6-methyl-3-oxo-heptanoyl-ACP  (cytosol)
   Genes: LCA_RS04105 and LCA_RS04125

176. 6-methyl-3-oxo-heptanoyl-ACP:NADP+ oxidoreductase, EC 1.1.1.0
   NADPH + H+ + 6-methyl-3-oxo-heptanoyl-ACP ⇌ NADP + 6-methyl-3-hydroxy-heptanoyl-ACP  (cytosol)
   Genes: LCA_RS02325 and LCA_RS02510 and LCA_RS04120

177. 12-methyl-trans-tridec-2-enoyl-ACP:NAD+ oxidoreductase (A-specific), EC 1.3.1.0
   NADH + H+ + 12-methyl-trans-tridec-2-enoyl-ACP → NAD + 12-methyl-tridecanoyl-ACP  (cytosol)
   Genes: LCA_RS04155

178. 12-methyl-tridecanoyl-ACP:malonyl-[acyl-carrier-protein] C-acyltransferase (decarboxylating), EC 2.3.1.0
   Malonyl-acyl-carrierprotein- + 12-methyl-tridecanoyl-ACP → CO2 + ACP + 14-methyl-3-oxo-pentadecanoyl-ACP  (cytosol)
   Genes: LCA_RS04105 and LCA_RS04125

179. 14-methyl-3-oxo-pentadecanoyl-ACP:NADP+ oxidoreductase, EC 1.1.1.0
   NADPH + H+ + 14-methyl-3-oxo-pentadecanoyl-ACP ⇌ NADP + 14-methyl-3-hydroxy-pentadecanoyl-ACP  (cytosol)
   Genes: LCA_RS02325 and LCA_RS02510 and LCA_RS04120

180. glycerol-3-phosphate: acyl-coa acyltransferase (16:0), EC 2.3.1.15
   H+ + Glycerol-3-phosphate + Palmitoyl-CoA → CoA + 1-hexadecanoyl-sn-glycerol 3-phosphate  (cytosol)
   Genes: LCA_RS04890 and LCA_RS03540

181. palmitoyl-1-acylglycerol-3-phosphate O-acyltransferase, EC 2.3.1.51
   Palmitoyl-CoA + 1-hexadecanoyl-sn-glycerol 3-phosphate → CoA + 1,2-dihexadecanoyl-sn-glycerol 3-phosphate  (cytosol)
   Genes: LCA_RS06300

182. isopentadecanoyl-lipoteichoic acid synthesis (n=24), linked, unsubstituted, EC 2.7.8.12
   24 CDPglycerol + Diglucosyl-1,2 diisopentadecanoylglycerol ⇌ 24 CMP + 24 H+ + Isopentadecanoyllipoteichoic acid (n=24), linked, unsubstituted  (cytosol)
   Genes: LCA_RS07835

183. isopentadecanoyl-lipoteichoic acid synthesis (n=24), linked, glucose substituted, EC 2.4.1.52
   24 UDP-glucose + Isopentadecanoyllipoteichoic acid (n=24), linked, unsubstituted ⇌ 24 UDP + Isopentadecanoyllipoteichoic acid (n=24), linked, glucose substituted  (cytosol)
   Genes: LCA_RS07820

184. isopentadecanoyl-lipoteichoic acid synthesis (n=24), unlinked, D-alanine substituted
   24 ATP + 24 D-Alanine + Isopentadecanoyllipoteichoic acid (n=24), linked, unsubstituted → 24 PPi + 24 AMP + 48 H+ + Isopentadecanoyllipoteichoic acid (n=24), linked, D-alanine substituted  (cytosol)
   Genes: LCA_RS01910

185. isopentadecanoyl-lipoteichoic acid synthesis (n=24), linked, N-acetylglucosamine substituted, EC 2.7.8.-
   24 UDP-N-acetylglucosamine + Isopentadecanoyllipoteichoic acid (n=24), linked, unsubstituted ⇌ 24 UDP + Isopentadecanoyllipoteichoic acid (n=24), linked, N-acetyl-D-glucosamine  (cytosol)
   Genes: LCA_RS02535

186. Dihydrolipoamide:NAD+ oxidoreductase, EC 1.8.1.4
   NAD + Dihydrolipoamide ⇌ NADH + H+ + Lipoamide  (cytosol)
   Genes: LCA_RS05395

187. 6-phospho-beta-D-glucosyl-(1->4)-D-glucose 6-phosphoglucohydrolase, EC 3.2.1.86
   H2O + cellobiose 6-phoshate → D-Glucose + D-glucose-6-phosphate  (cytosol)
   Genes: LCA_RS07610

188. 8-methyl-trans-non-2-enoyl-ACP:NAD+ oxidoreductase (A-specific), EC 1.3.1.0
   NADH + H+ + 8-methyl-trans-non-2-enoyl-ACP → NAD + 8-methyl-nonanoyl-ACP  (cytosol)
   Genes: LCA_RS04155

189. 8-methyl-nonanoyl-ACP:malonyl-[acyl-carrier-protein] C-acyltransferase (decarboxylating), EC 2.3.1.0
   Malonyl-acyl-carrierprotein- + 8-methyl-nonanoyl-ACP → CO2 + ACP + 10-methyl-3-oxo-undecanoyl-ACP  (cytosol)
   Genes: LCA_RS04105 and LCA_RS04125

190. 10-methyl-3-oxo-undecanoyl-ACP:NADP+ oxidoreductase, EC 1.1.1.0
   NADPH + H+ + 10-methyl-3-oxo-undecanoyl-ACP ⇌ NADP + 10-methyl-3-hydroxy-undecanoyl-ACP  (cytosol)
   Genes: LCA_RS02325 and LCA_RS02510 and LCA_RS04120

191. myristoyl-lipoteichoic acid synthesis (n=24), linked, unsubstituted, EC 2.7.8.12
   24 CDPglycerol + Diglucosyl-1,2 dimyristoylglycerol ⇌ 24 CMP + 24 H+ + Myristoyllipoteichoic acid (n=24), linked, unsubstituted  (cytosol)
   Genes: LCA_RS07835

192. myristoyl-lipoteichoic acid synthesis (n=24), unlinked, D-alanine substituted
   24 ATP + 24 D-Alanine + Myristoyllipoteichoic acid (n=24), linked, unsubstituted → 24 PPi + 24 AMP + 50 H+ + Myristoyllipoteichoic acid (n=24), linked, D-alanine substituted  (cytosol)
   Genes: LCA_RS01910

193. myristoyl-lipoteichoic acid synthesis (n=24), linked, glucose substituted, EC 2.4.1.52
   24 UDP-glucose + Myristoyllipoteichoic acid (n=24), linked, unsubstituted ⇌ 24 UDP + Myristoyllipoteichoic acid (n=24), linked, glucose substituted  (cytosol)
   Genes: LCA_RS07820

194. myristoyl-lipoteichoic acid synthesis (n=24), linked, N-acetylglucosamine substituted, EC 2.7.8.-
   24 UDP-N-acetylglucosamine + Myristoyllipoteichoic acid (n=24), linked, unsubstituted ⇌ 24 UDP + Myristoyllipoteichoic acid (n=24), linked, N-acetyl-D-glucosamine  (cytosol)
   Genes: LCA_RS02535

195. CDP-glycerol:poly(glycerophosphate) glycerophosphotransferase, EC 2.7.8.12
   45 CDPglycerol + N-Acetyl-beta-D-mannosaminyl-1,4-N-acetyl-D- glucosaminyldiphosphoundecaprenol ⇌ 45 CMP + 45 H+ + Prenol-45n teichoic acid  (cytosol)
   Genes: LCA_RS07835

196. Poly(glycerol-phosphate) alpha-glucosyltransferase, EC 2.4.1.52
   45 UDP-glucose + Prenol-45n teichoic acid ⇌ 45 UDP + Prenol-45n teichoic acid-glucose substituted  (cytosol)
   Genes: LCA_RS07820

197. D-alanine-poly(phosphoribitol) ligase, EC 6.1.1.13
   45 ATP + 45 D-Alanine + Prenol-45n teichoic acid → 45 PPi + 45 AMP + 90 H+ + Prenol-45n teichoic acid-alanine substituted  (cytosol)
   Genes: LCA_RS01910 and LCA_RS01900 and LCA_RS01905 and LCA_RS01895

198. rxn04133
   H2O + 5-Hydroxyisourate → CO2 + H+ + Allantoin  (cytosol)

199. palmitoyl-lipoteichoic acid synthesis (n=24), linked, unsubstituted, EC 2.7.8.12
   24 CDPglycerol + Diglucosyl-1,2 dipalmitoylglycerol ⇌ 24 CMP + 24 H+ + Palmitoyllipoteichoic acid (n=24), linked, unsubstituted  (cytosol)
   Genes: LCA_RS07835

200. palmitoyl-lipoteichoic acid synthesis (n=24), linked, glucose substituted, EC 2.4.1.52
   24 UDP-glucose + Palmitoyllipoteichoic acid (n=24), linked, unsubstituted ⇌ 24 UDP + Palmitoyllipoteichoic acid (n=24), linked, glucose substituted  (cytosol)
   Genes: LCA_RS07820

201. palmitoyl-lipoteichoic acid synthesis (n=24), linked, N-acetylglucosamine substituted, EC 2.7.8.-
   24 UDP-N-acetylglucosamine + Palmitoyllipoteichoic acid (n=24), linked, unsubstituted ⇌ 24 UDP + Palmitoyllipoteichoic acid (n=24), linked, N-acetyl-D-glucosamine  (cytosol)
   Genes: LCA_RS02535

202. palmitoyl-lipoteichoic acid synthesis (n=24), unlinked, D-alanine substituted
   24 ATP + 24 D-Alanine + Palmitoyllipoteichoic acid (n=24), linked, unsubstituted → 24 PPi + 24 AMP + 48 H+ + Palmitoyllipoteichoic acid (n=24), linked, D-alanine substituted  (cytosol)
   Genes: LCA_RS01910

203. trans-Octodec-2-enoyl-ACP:NAD+ oxidoreductase (A-specific), EC 1.3.1.0
   NADH + H+ + trans-Octodec-2-enoyl-ACP → NAD + Octodecanoyl-ACP  (cytosol)
   Genes: LCA_RS04155

204. rxn12008, EC 2.5.1.-
   Isopentenyldiphosphate + all-trans-Heptaprenyl diphosphate → PPi + H+ + Farnesylfarnesylgeraniol  (cytosol)

205. 2-octaprenylphenol hydroxylase
   O2 + 2 2-Octaprenylphenol → 2 2-Octaprenyl-6-hydroxyphenol  (cytosol)

206. TECA4S
   H2O + 30 UDP-glucose + 30 UDP-N-acetyl-D-galactosamine → 30 UDP + 30 H+ + 30 UMP + tcam  (cytosol)

207. stearoyl-UDP-glucosyltransferase (monoglucosyl)
   UDP-glucose + 1,2-Diacyl-sn-glycerol dioctadecanoyl → UDP + Monoglucosyl-1,2 distearoylglycerol  (cytosol)

208. stearoyl-UDP-glucosyltransferase (diglucosyl)
   UDP-glucose + Monoglucosyl-1,2 distearoylglycerol → UDP + Diglucosyl-1,2 distearoylglycerol  (cytosol)

209. stearoyl-lipoteichoic acid synthesis (n=24), linked, unsubstituted, EC 2.7.8.12
   24 CDPglycerol + Diglucosyl-1,2 distearoylglycerol ⇌ 24 CMP + 24 H+ + Stearoyllipoteichoic acid (n=24), linked, unsubstituted  (cytosol)
   Genes: LCA_RS07835

210. stearoyl-lipoteichoic acid synthesis (n=24), linked, N-acetylglucosamine substituted, EC 2.7.8.-
   24 UDP-N-acetylglucosamine + Stearoyllipoteichoic acid (n=24), linked, unsubstituted ⇌ 24 UDP + Stearoyllipoteichoic acid (n=24), linked, N-acetyl-D-glucosamine  (cytosol)
   Genes: LCA_RS02535

211. stearoyl-lipoteichoic acid synthesis (n=24), linked, glucose substituted, EC 2.4.1.52
   24 UDP-glucose + Stearoyllipoteichoic acid (n=24), linked, unsubstituted ⇌ 24 UDP + Stearoyllipoteichoic acid (n=24), linked, glucose substituted  (cytosol)
   Genes: LCA_RS07820

212. stearoyl-lipoteichoic acid synthesis (n=24), unlinked, D-alanine substituted
   24 ATP + 24 D-Alanine + Stearoyllipoteichoic acid (n=24), linked, unsubstituted → 24 PPi + 24 AMP + 48 H+ + Stearoyllipoteichoic acid (n=24), linked, D-alanine substituted  (cytosol)
   Genes: LCA_RS01910

213. menaquinone biosynthesis protein-related, EC 2.5.1.64, 4.1.1.71, 4.1.3.-
   2-Oxoglutarate + H+ + Isochorismate → CO2 + Pyruvate + SHCHC  (cytosol)

214. 4-hydroxy-benzyl-alcohol dehydrogenase
   NAD + 4-Hydroxy-benzylalcohol → NADH + H+ + p-Hydroxybenzaldehyde  (cytosol)

215. 2-octaprenyl-6-methoxyphenol hydroxylase
   O2 + 2-Octaprenyl-6-methoxyphenol → H2O + 2-Octaprenyl-6-methoxy-1,4-benzoquinone  (cytosol)

216. (S)-2-methylbutanoyl-CoA:oxygen 2,3-oxidoreductase, EC 1.3.99.2
   2 H2O + 2 Tiglyl-CoA → O2 + 2 2-Methylbutyryl-CoA  (cytosol)

217. Adenosine 3',5'-bisphosphate 3'-phosphohydrolase, EC 3.1.3.7
   H2O + Adenosine 3-5-bisphosphate → Phosphate + AMP  (cytosol)

218. isoheptadecanoyl-UDP-glucosyltransferase (monoglucosyl)
   UDP-glucose + 1,2-Diisoheptadecanoyl-sn-glycerol → UDP + Monoglucosyl-1,2 diisoheptadecanoylglycerol  (cytosol)

219. isoheptadecanoyl-UDP-glucosyltransferase (diglucosyl)
   UDP-glucose + Monoglucosyl-1,2 diisoheptadecanoylglycerol → UDP + Diglucosyl-1,2 diisoheptadecanoylglycerol  (cytosol)

220. isoheptadecanoyl-lipoteichoic acid synthesis (n=24), linked, unsubstituted, EC 2.7.8.12
   24 CDPglycerol + Diglucosyl-1,2 diisoheptadecanoylglycerol ⇌ 24 CMP + 24 H+ + Isoheptadecanoyllipoteichoic acid (n=24), linked, unsubstituted  (cytosol)
   Genes: LCA_RS07835

221. isoheptadecanoyl-lipoteichoic acid synthesis (n=24), linked, N-acetylglucosamine substituted, EC 2.7.8.-
   24 UDP-N-acetylglucosamine + Isoheptadecanoyllipoteichoic acid (n=24), linked, unsubstituted ⇌ 24 UDP + Isoheptadecanoyllipoteichoic acid (n=24), linked, N-acetyl-D-glucosamine  (cytosol)
   Genes: LCA_RS02535

222. isoheptadecanoyl-lipoteichoic acid synthesis (n=24), linked, glucose substituted, EC 2.4.1.52
   24 UDP-glucose + Isoheptadecanoyllipoteichoic acid (n=24), linked, unsubstituted ⇌ 24 UDP + Isoheptadecanoyllipoteichoic acid (n=24), linked, glucose substituted  (cytosol)
   Genes: LCA_RS07820

223. isoheptadecanoyl-lipoteichoic acid synthesis (n=24), unlinked, D-alanine substituted
   24 ATP + 24 D-Alanine + Isoheptadecanoyllipoteichoic acid (n=24), linked, unsubstituted → 24 PPi + 24 AMP + 48 H+ + Isoheptadecanoyllipoteichoic acid (n=24), linked, D-alanine substituted  (cytosol)
   Genes: LCA_RS01910

224. Ethanolamine:oxygen oxidoreductase (deaminating), EC 1.4.3.8
   NH3 + H2O2 + Glycolaldehyde → H2O + O2 + Aminoethanol  (cytosol)

225. anteisoheptadecanoyl-UDP-glucosyltransferase (monoglucosyl)
   UDP-glucose + 1,2-Dianteisoheptadecanoyl-sn-glycerol → UDP + Monoglucosyl-1,2 dianteisoheptadecanoylglycerol  (cytosol)

226. anteisoheptadecanoyl-UDP-glucosyltransferase (diglucosyl)
   UDP-glucose + Monoglucosyl-1,2 dianteisoheptadecanoylglycerol → UDP + Diglucosyl-1,2 dianteisoheptadecanoylglycerol  (cytosol)

227. anteisoheptadecanoyl-lipoteichoic acid synthesis (n=24), linked, unsubstituted, EC 2.7.8.12
   24 CDPglycerol + Diglucosyl-1,2 dianteisoheptadecanoylglycerol ⇌ 24 CMP + 24 H+ + Anteisoheptadecanoyllipoteichoic acid (n=24), linked, unsubstituted  (cytosol)
   Genes: LCA_RS07835

228. anteisoheptadecanoyl-lipoteichoic acid synthesis (n=24), linked, N-acetylglucosamine substituted, EC 2.7.8.-
   24 UDP-N-acetylglucosamine + Anteisoheptadecanoyllipoteichoic acid (n=24), linked, unsubstituted ⇌ 24 UDP + Anteisoheptadecanoyllipoteichoic acid (n=24), linked, N-acetyl-D-glucosamine  (cytosol)
   Genes: LCA_RS02535

229. anteisoheptadecanoyl-lipoteichoic acid synthesis (n=24), linked, glucose substituted, EC 2.4.1.52
   24 UDP-glucose + Anteisoheptadecanoyllipoteichoic acid (n=24), linked, unsubstituted ⇌ 24 UDP + Anteisoheptadecanoyllipoteichoic acid (n=24), linked, glucose substituted  (cytosol)
   Genes: LCA_RS07820

230. anteisoheptadecanoyl-lipoteichoic acid synthesis (n=24), unlinked, D-alanine substituted
   24 ATP + 24 D-Alanine + Anteisoheptadecanoyllipoteichoic acid (n=24), linked, unsubstituted → 24 PPi + 24 AMP + 48 H+ + Anteisoheptadecanoyllipoteichoic acid (n=24), linked, D-alanine substituted  (cytosol)
   Genes: LCA_RS01910

231. 3-aminopropanaldehyde dehydrogenase
   NADH + H+ + beta-Alanine → H2O + NAD + 3-aminopropanaldehyde  (cytosol)

232. 1,3-diaminopropane oxidase
   NH3 + H2O2 + H+ + 3-aminopropanaldehyde → H2O + O2 + 1,3-Propanediamine  (cytosol)

233. Spermidine dehydrogenase
   4-Aminobutanal + 1,3-Propanediamine + FADH2 → H2O + FAD + H+ + Spermidine  (cytosol)

234. peptide-methionine:thioredoxin-disulfide S-oxidoreductase, EC 1.8.4.12
   H2O + trdox + Peptide-L-methionine ⇌ trdrd + Peptide-L-methionine (R)-S-oxide  (cytosol)
   Genes: LCA_RS04350

235. hydrogen peroxide reductase (thioredoxin), EC 1.11.1.-
   H2O2 + trdrd → 2 H2O + trdox  (cytosol)
   Genes: LCA_RS01020 and LCA_RS01885

236. S-Adenosyl-L-methionine:tRNA (uracil-5-)-methyltransferase, EC 2.1.1.35
   S-Adenosyl-homocysteine + H+ + tRNA TpsiC → S-Adenosyl-L-methionine + tRNA UpsiC  (cytosol)

237. 5,10-Methylenetetrahydrofolate:tRNA-UpsiC (uracil-5-)-methyltransferase, EC 2.1.1.74
   5-10-Methylenetetrahydrofolate + FADH2 + tRNA UpsiC → FAD + H+ + Tetrahydrofolate + tRNA TpsiC  (cytosol)